Organism: Homo sapiens

Components:
CDH16 (Cadherin-16, UniProt O75309)
IL6R (Interleukin-6 receptor subunit alpha, UniProt P08887)
FANCB (Fanconi anemia group B protein, UniProt Q8NB91)
FANCL (E3 ubiquitin-protein ligase FANCL, UniProt Q9NW38)

hu.MAP: huMAP3_05216.1
Evidence: machine learning method evidence used in automatic assertion (ECO:0008004)

Complex: Predicted complex CDH16-FANCB-FANCL-IL6R
Complex Portal accession: CPX-21922